# Valine, leucine and isoleucine biosynthesis - Rothia terrae
KEGG pathway rter00290
Organism: Rothia terrae (Prokaryotes > Bacteria > Actinomycetota > Rothia)
Projected from a reference pathway through KEGG orthologs, so not all of it need apply to this organism.
Class: Metabolism > Amino acid metabolism

## Valine/isoleucine biosynthesis, pyruvate => valine / 2-oxobutanoate => isoleucine (module M00019, complete in this genome)
1) Pyruvate => (S)-2-Acetolactate. (S)-2-Acetolactate + CO2 <=> 2 Pyruvate (R00226, EC 2.2.1.6). Catalysed by acetolactate synthase I/II/III large subunit: alsS (IDM49_00410), IDM49_04860; acetolactate synthase I/III small subunit: ilvN (IDM49_04865).
2) (S)-2-Acetolactate <=> 3-Hydroxy-3-methyl-2-oxobutanoic acid (R05071, EC 1.1.1.86). Catalysed by ketol-acid reductoisomerase: ilvC (IDM49_04870).
3) 3-Hydroxy-3-methyl-2-oxobutanoic acid <=> (R)-2,3-Dihydroxy-3-methylbutanoate. (R)-2,3-Dihydroxy-3-methylbutanoate + NADP+ <=> 3-Hydroxy-3-methyl-2-oxobutanoic acid + NADPH + H+ (R04440, EC 1.1.1.86). Catalysed by ketol-acid reductoisomerase: ilvC.
- Alternative to steps 2-3: (S)-2-Acetolactate => (R)-2,3-Dihydroxy-3-methylbutanoate. (R)-2,3-Dihydroxy-3-methylbutanoate + NADP+ <=> (S)-2-Acetolactate + NADPH + H+ (R04439, EC 1.1.1.86). Catalysed by ketol-acid reductoisomerase: ilvC.
4) (R)-2,3-Dihydroxy-3-methylbutanoate => 3-Methyl-2-oxobutanoic acid. (R)-2,3-Dihydroxy-3-methylbutanoate <=> 3-Methyl-2-oxobutanoic acid + H2O (R04441, EC 4.2.1.9). Catalysed by dihydroxy-acid dehydratase: ilvD (IDM49_10415).
5) 3-Methyl-2-oxobutanoic acid => L-Valine. L-Valine + 2-Oxoglutarate <=> 3-Methyl-2-oxobutanoic acid + L-Glutamate (R01214, EC 2.6.1.42). Catalysed by branched-chain amino acid aminotransferase: IDM49_04900.
6) New starting compound: 2-Oxobutanoate => (S)-2-Aceto-2-hydroxybutanoate. Pyruvate + 2-Oxobutanoate <=> (S)-2-Aceto-2-hydroxybutanoate + CO2 (R08648, EC 2.2.1.6). Catalysed by acetolactate synthase I/II/III large subunit: alsS, IDM49_04860; acetolactate synthase I/III small subunit: ilvN.
7) (S)-2-Aceto-2-hydroxybutanoate <=> (R)-3-Hydroxy-3-methyl-2-oxopentanoate (R05069, EC 1.1.1.86). Catalysed by ketol-acid reductoisomerase: ilvC.
8) (R)-3-Hydroxy-3-methyl-2-oxopentanoate <=> (R)-2,3-Dihydroxy-3-methylpentanoate. (R)-2,3-Dihydroxy-3-methylpentanoate + NADP+ <=> (R)-3-Hydroxy-3-methyl-2-oxopentanoate + NADPH + H+ (R05068, EC 1.1.1.86). Catalysed by ketol-acid reductoisomerase: ilvC.
9) (R)-2,3-Dihydroxy-3-methylpentanoate => (S)-3-Methyl-2-oxopentanoic acid. (R)-2,3-Dihydroxy-3-methylpentanoate <=> (S)-3-Methyl-2-oxopentanoic acid + H2O (R05070, EC 4.2.1.9). Catalysed by dihydroxy-acid dehydratase: ilvD.
10) (S)-3-Methyl-2-oxopentanoic acid => L-Isoleucine. L-Isoleucine + 2-Oxoglutarate <=> (S)-3-Methyl-2-oxopentanoic acid + L-Glutamate (R02199, EC 2.6.1.42). Catalysed by branched-chain amino acid aminotransferase: IDM49_04900.

## Leucine biosynthesis, 2-oxoisovalerate => 2-oxoisocaproate (module M00432, complete in this genome)
1) 3-Methyl-2-oxobutanoic acid + Acetyl-CoA => alpha-Isopropylmalate. alpha-Isopropylmalate + CoA <=> Acetyl-CoA + 3-Methyl-2-oxobutanoic acid + H2O (R01213, EC 2.3.3.13). Catalysed by 2-isopropylmalate synthase: leuA (IDM49_06285).
2) alpha-Isopropylmalate <=> (2R,3S)-3-Isopropylmalate. alpha-Isopropylmalate <=> 2-Isopropylmaleate + H2O (R03968, EC 4.2.1.33). Catalysed by 3-isopropylmalate/(R)-2-methylmalate dehydratase large subunit: leuC (IDM49_04945); 3-isopropylmalate/(R)-2-methylmalate dehydratase small subunit: leuD (IDM49_04950). Then: (2R,3S)-3-Isopropylmalate <=> 2-Isopropylmaleate + H2O (R04001, EC 4.2.1.33). Catalysed by 3-isopropylmalate/(R)-2-methylmalate dehydratase large subunit: leuC; 3-isopropylmalate/(R)-2-methylmalate dehydratase small subunit: leuD.
3) (2R,3S)-3-Isopropylmalate => 4-Methyl-2-oxopentanoate. (2R,3S)-3-Isopropylmalate + NAD+ <=> (2S)-2-Isopropyl-3-oxosuccinate + NADH + H+ (R04426, EC 1.1.1.85). Catalysed by 3-isopropylmalate dehydrogenase: IDM49_04895. Then: 4-Methyl-2-oxopentanoate + CO2 <=> (2S)-2-Isopropyl-3-oxosuccinate (R01652). Non-enzymatic.

## Isoleucine biosynthesis, pyruvate => 2-oxobutanoate (module M00535, partly present)
1) Pyruvate => (R)-2-Methylmalate. Reaction R07399. No gene is listed for this step.
2) (R)-2-Methylmalate => 2-Methylmaleate. (R)-2-Methylmalate <=> 2-Methylmaleate + H2O (R03896, EC 4.2.1.35). Catalysed by 3-isopropylmalate/(R)-2-methylmalate dehydratase large subunit: leuC; 3-isopropylmalate/(R)-2-methylmalate dehydratase small subunit: leuD.
3) 2-Methylmaleate => D-erythro-3-Methylmalate. 2-Methylmaleate + H2O <=> D-erythro-3-Methylmalate (R03898, EC 4.2.1.35). Catalysed by 3-isopropylmalate/(R)-2-methylmalate dehydratase large subunit: leuC; 3-isopropylmalate/(R)-2-methylmalate dehydratase small subunit: leuD.
4) D-erythro-3-Methylmalate => 2-Oxobutanoate. 2-Oxobutanoate + CO2 + NADH + H+ <=> D-erythro-3-Methylmalate + NAD+ (R00994, EC 1.1.1.85). Catalysed by 3-isopropylmalate dehydrogenase: IDM49_04895.

## Further reactions
- L-Threonine => 2-Oxobutanoate. L-Threonine <=> 2-Oxobutanoate + Ammonia (R00996, EC 4.3.1.19). Catalysed by threonine dehydratase: IDM49_09080.
- 3-Methyl-2-oxobutanoic acid <=> L-Valine. L-Valine + Pyruvate <=> 3-Methyl-2-oxobutanoic acid + L-Alanine (R01215, EC 2.6.1.66). Catalysed by alanine-synthesizing transaminase: IDM49_03660.
- L-Leucine <=> 4-Methyl-2-oxopentanoate. L-Leucine + 2-Oxoglutarate <=> 4-Methyl-2-oxopentanoate + L-Glutamate (R01090, EC 2.6.1.42). Catalysed by branched-chain amino acid aminotransferase: IDM49_04900.

## Modules complete in this genome
- Valine/isoleucine biosynthesis, pyruvate => valine / 2-oxobutanoate => isoleucine (M00019)
- Isoleucine biosynthesis, threonine => 2-oxobutanoate => isoleucine (M00570)
- Leucine biosynthesis, 2-oxoisovalerate => 2-oxoisocaproate (M00432)
